Organism: Planotetraspora silvatica. Proteins placed by automatic annotation (unreviewed entries).

Member: gamma-glutamyltransferase (EC 2.3.2.2); glutathione gamma-glutamate hydrolase (EC 3.4.19.13). Genes: ggt_2 (Psi02_74680, A0A8J3UZ33)
  an N-terminal (5-L-glutamyl)-[peptide] + an alpha-amino acid = 5-L-glutamyl amino acid + an N-terminal L-alpha-aminoacyl-[peptide] [RHEA:23904]
  glutathione + H2O = L-cysteinylglycine + L-glutamate [RHEA:28807]
  an S-substituted glutathione + H2O = an S-substituted L-cysteinylglycine + L-glutamate [RHEA:59468]

Pathway: glutathione metabolism (sulfur metabolism) in Planotetraspora silvatica.
